A KEGG organism pathway
Organism: Desulfitobacterium nosdiversum (Prokaryotes > Bacteria > Clostridia > Desulfitobacterium)
The steps and any description are KEGG's general ones. This genome's genes are matched to them by orthology.
Only part of this genome's gene assignments is listed here.

[Genes]
  ligD (ACHOLT_17280): bifunctional non-homologous end joining protein LigD [K01971; EC 6.5.1.1]

The pathway described above: Non-homologous end-joining - Desulfitobacterium nosdiversum
KEGG pathway dns03450
Class: Genetic Information Processing > Replication and repair
